Galactose metabolism in Micromonospora phaseoli

Class: Carbohydrate metabolism. Proteins placed by automatic annotation (unreviewed entries).

Member: galactokinase (EC 2.7.1.6). Genes: galK (SAMN05443287_105160, A0A1H6ZKM5)
  alpha-D-galactose + ATP = alpha-D-galactose 1-phosphate + ADP + H(+) [RHEA:13553]
Member: UDP-glucose--hexose-1-phosphate uridylyltransferase (EC 2.7.7.12). Genes: SAMN05443287_103331 (A0A1H6X888)
  alpha-D-galactose 1-phosphate + UDP-alpha-D-glucose = alpha-D-glucose 1-phosphate + UDP-alpha-D-galactose [RHEA:13989]
Member: UDP-glucose 4-epimerase (EC 5.1.3.2). Genes: SAMN05443287_105161 (A0A1H6ZMT2)
  UDP-alpha-D-glucose = UDP-alpha-D-galactose [RHEA:22168]
